Organism: Alca torda. Proteins placed by automatic annotation (unreviewed entries).

Sub-pathway: creatine from L-arginine and glycine
Step 1 of 2: glycine amidinotransferase (EC 2.1.4.1). Genes: Gatm (ALCTOR_R00107, A0A7K6YHI5)
  L-arginine + glycine = guanidinoacetate + L-ornithine [RHEA:13201]

Pathway: creatine biosynthesis (amine and polyamine biosynthesis) in Alca torda.
